4 hydroxyphenylacetate catabolism in Microlunatus soli DSM 21800
Subsystem of EMBL GEMs Microlunatus soli DSM 21800, a genome-scale metabolic model of Microlunatus soli DSM 21800. It holds 6 reactions and 7 genes.
The model file names no subsystems; reactions are grouped by the subsystem or pathway that their identifiers have in BiGG, VMH, KEGG or MetaCyc, so a group may be only a fragment of its pathway.

- FADH2 + O2 + 4-Hydroxyphenylacetate → FAD + H2O + 3-4-Dihydroxyphenylacetate in the cytosol. 4 hydroxyphenylacetate 3 monooxygenase FADH2 (EC 1.14.14.9), encoded by WP_091519582.1.
- O2 + 3-4-Dihydroxyphenylacetate → H+ + 2-Hydroxy-5-carboxymethylmuconate-Semialdehyde in the cytosol. 3 4 dihydroxyphenylacetate 2 3 dioxygenase (EC 1.13.11.15), no gene assigned.
- H2O + NAD+ + 2-Hydroxy-5-carboxymethylmuconate-Semialdehyde → 2 H+ + NADH + 5-Carboxymethyl-2-hydroxymuconate in the cytosol. 4 carboxy 2 hydroxymuconate 6 semialdehyde dehydrogenase (EC 1.2.1.60), encoded by WP_091527611.1 or WP_091528806.1.
- 5-Carboxymethyl-2-hydroxymuconate → 5-Carboxy-2-oxohept-3-enedioate in the cytosol. 5 carboxymethyl 2 hydroxymuconate delta isomerase (EC 5.3.3.10), encoded by WP_091531478.1.
- H+ + 5-Carboxy-2-oxohept-3-enedioate → CO2 + 2-Hydroxyhepta-2-4-dienedioate in the cytosol. 5 carboxy 2 oxohept 3 enedioate decarboxylation, encoded by WP_091521754.1 or WP_091528946.1.
- H+ + NADH + O2 + 4-Hydroxyphenylacetate → H2O + NAD+ + 3-4-Dihydroxyphenylacetate in the cytosol. 4 hydroxyphenylacetate 3 monooxygenase nadh (EC 1.14.14.9), encoded by WP_091519572.1 or WP_091519582.1.